A KEGG organism pathway
Organism: Helicobacter mustelae (Prokaryotes > Bacteria > Campylobacterota > Helicobacter)
Projected from a reference pathway through KEGG orthologs, so not all of it need apply to this organism.

Reaction sequence 1
(1) Nitrate => Nitrite. Nitrite + Acceptor + H2O <=> Nitrate + Reduced acceptor (R00798, EC 1.7.99.-). Catalysed by nitrate reductase (cytochrome): napA (HMU11090); nitrate reductase (cytochrome), electron transfer subunit: napB (HMU11120). Alternatively: 2 Ferrocytochrome + Nitrate <=> 2 Ferricytochrome + Nitrite + H2O (R03071, EC 1.9.6.1). Catalysed by nitrate reductase (cytochrome): napA.
(2) Nitrite => Ammonia. Ammonia + 2 H2O + 6 Ferricytochrome c <=> Nitrite + 6 Ferrocytochrome c + 6 H+ (R05712, EC 1.7.2.2). Catalysed by nitrite reductase (cytochrome c-552): HMU08840.

Further reactions
* Ammonia => L-Glutamine. ATP + L-Glutamate + Ammonia <=> ADP + Orthophosphate + L-Glutamine (R00253, EC 6.3.1.2). Catalysed by glutamine synthetase: glnA (HMU14230).
* L-Glutamate <=> Ammonia. L-Glutamate + NADP+ + H2O <=> 2-Oxoglutarate + Ammonia + NADPH + H+ (R00248, EC 1.4.1.4). Catalysed by glutamate dehydrogenase (NADP+): gdh (HMU03460).
* CO2 => HCO3-. HCO3- + H+ <=> CO2 + H2O (R10092, EC 4.2.1.1). Catalysed by carbonic anhydrase: cynT (HMU01610); carbonic anhydrase: cah (HMU03230).
* 2-Nitropropane => Nitrite. Ethylnitronate + Oxygen + Reduced FMN <=> Acetaldehyde + Nitrite + FMN + H2O (R00025, EC 1.13.12.16). Catalysed by nitronate monooxygenase: HMU05950.

This pathway is Nitrogen metabolism - Helicobacter mustelae.
KEGG pathway hms00910
Class: Metabolism > Energy metabolism
